# Indole alkaloid biosynthesis - Fusarium poae
KEGG pathway fpoa00901
Organism: Fusarium poae (Eukaryotes > Fungi > Ascomycetes > Sordariomycetes)
Derived from the reference map by orthology, which does not show that the pathway is active here.
Class: Metabolism > Biosynthesis of other secondary metabolites

[Reactions]
- L-Tryptophan => Tryptamine. L-Tryptophan <=> Tryptamine + CO2 (R00685, EC 4.1.1.105, 4.1.1.28). Catalysed by aromatic-L-amino-acid/L-tryptophan decarboxylase: FPOAC1_008390.
- 4-(3-Methylbut-2-enyl)-L-tryptophan => 4-Dimethylallyl-L-abrine. 4-(3-Methylbut-2-enyl)-L-tryptophan + S-Adenosyl-L-methionine <=> 4-Dimethylallyl-L-abrine + S-Adenosyl-L-homocysteine (R10166, EC 2.1.1.261). Catalysed by 4-dimethylallyltryptophan N-methyltransferase: FPOAC1_004563.
